One subsystem of 2490856.3 (emmamglass/ProbioticsAndWomensHealth), a genome-scale metabolic model of Paenibacillus oralis: 13 reactions and 17 genes.
The model file names no subsystems; reactions are grouped by the subsystem or pathway that their identifiers have in BiGG, VMH, KEGG or MetaCyc, so a group may be only a fragment of its pathway.
The model names genes by KEGG entries, such as bxe:Bxe_B1418. These are probably homologs, not this organism's own genes.

1. Imidazole acetaldehyde:NAD+ oxidoreductase, EC 1.2.1.3
   Imidazole acetaldehyde + H2O + NAD <-> 4-Imidazoleacetate + NADH + 2 H+  (cytosol)
   Genes: bxe:Bxe_B1418

2. 4-imidazolone-5-propanoate amidohydrolase, EC 3.5.2.7
   4-Imidazolone-5-propanoate + H2O -> N-Formimino-L-glutamate  (cytosol)
   Genes: vne:CFK40_14740

3. N-Methylhistamine:Oxygen Oxidoreductase (Deaminating) (Copper-Containing), EC 1.4.3.4
   3-Methylhistamine + H2O + O2 -> Methylimidazoleacetaldehyde + NH3 + H2O2  (cytosol)
   Genes: ppq:PPSQR21_025300

4. Phosphoribosyladenosine Triphosphate:Pyrophosphate Phosphoribosyltransferase, EC 2.4.2.17
   ATP + PRPP -> Phosphoribosyl-ATP + PPi + H+  (cytosol)
   Genes: plut:EI981_00800 or plen:EIM92_03890

5. Phosphoribosyl-Atp Pyrophosphatase, EC 3.6.1.31
   H2O + Phosphoribosyl-ATP -> Phosphoribosyl-AMP + PPi + 2 H+  (cytosol)
   Genes: plen:EIM92_03855

6. 1-(5-phospho-D-ribosyl)-AMP 1,6-hydrolase, EC 3.5.4.19
   H2O + Phosphoribosyl-AMP <-> phosphoribosylformiminoaicar-phosphate  (cytosol)
   Genes: plen:EIM92_03855

7. 1-(5-Phosphoribosyl)-5-[(5-Phosphoribosylamino)Methylideneamino]Imidazole-4-Carboxamide Ketol-Isomerase, EC 5.3.1.16
   phosphoribosylformiminoaicar-phosphate <-> phosphoribulosylformimino-AICAR-phosphate  (cytosol)
   Genes: aot:AcetOri_orf02985 or plen:EIM92_03865

8. GLUTAMIDOTRANS-RXN, EC 2.4.2.-, 4.1.3.-, 4.3.2.10
   L-Glutamine + phosphoribulosylformimino-AICAR-phosphate -> L-Glutamate + H+ + D-erythro-imidazol-glycerol-phosphate + AICAR  (cytosol)
   Genes: plen:EIM92_03870 or plut:EI981_00825

9. 5-Amino-2-oxopentanoate:2-oxoglutarate aminotransferase, EC 2.6.1.9
   L-Glutamate + imidazole acetol-phosphate <-> 2-Oxoglutarate + L-histidinol-phosphate  (cytosol)
   Genes: plut:EI981_10395 or pow:IJ21_31690

10. HISTIDPHOS-RXN, EC 3.1.3.15
   L-histidinol-phosphate + H2O -> Phosphate + L-Histidinol  (cytosol)
   Genes: plen:EIM92_21255 or plen:EIM92_03850 or pvo:PVOR_21359

11. Histidinol dehydrogenase, EC 1.1.1.23
   L-Histidinol + NAD <-> NADH + H+ + L-Histidinal  (cytosol)
   Genes: plen:EIM92_03880

12. Histidinal dehydrogenase, EC 1.1.1.23
   L-Histidinal + H2O + NAD <-> L-Histidine + NADH + 2 H+  (cytosol)
   Genes: plen:EIM92_03880

13. D-erythro-1-(Imidazol-4-yl)glycerol 3-phosphate hydro-lyase, EC 4.2.1.19
   D-erythro-imidazol-glycerol-phosphate -> imidazole acetol-phosphate + H2O  (cytosol)
   Genes: plut:EI981_00810

Subsystem: Histidine metabolism